Folate biosynthesis - Selenomonas sputigena
KEGG pathway ssg00790
Organism: Selenomonas sputigena (Prokaryotes > Bacteria > other Bacillota > Selenomonas)
Genes are placed on KEGG's reference pathway by orthology. The organism may not use every step.
Class: Metabolism > Metabolism of cofactors and vitamins

PreQ1 biosynthesis, GTP => 7-Aminomethyl-7-deazaguanine (module M00988, complete in this genome)
(1) GTP => Formamidopyrimidine nucleoside triphosphate. GTP + H2O <=> Formamidopyrimidine nucleoside triphosphate (R00428, EC 3.5.4.16). Catalysed by GTP cyclohydrolase IA: Selsp_0227; GTP cyclohydrolase IB: Selsp_1118.
(2) Formamidopyrimidine nucleoside triphosphate => 2,5-Diaminopyrimidine nucleoside triphosphate. Formamidopyrimidine nucleoside triphosphate + H2O <=> 2,5-Diaminopyrimidine nucleoside triphosphate + Formate (R05046, EC 3.5.4.16). Catalysed by GTP cyclohydrolase IA: Selsp_0227; GTP cyclohydrolase IB: Selsp_1118.
(3) 2,5-Diaminopyrimidine nucleoside triphosphate <=> 2,5-Diamino-6-(5'-triphosphoryl-3',4'-trihydroxy-2'-oxopentyl)-amino-4-oxopyrimidine (R05048, EC 3.5.4.16). Catalysed by GTP cyclohydrolase IA: Selsp_0227; GTP cyclohydrolase IB: Selsp_1118.
(4) 2,5-Diamino-6-(5'-triphosphoryl-3',4'-trihydroxy-2'-oxopentyl)-amino-4-oxopyrimidine => 7,8-Dihydroneopterin 3'-triphosphate. 7,8-Dihydroneopterin 3'-triphosphate + H2O <=> 2,5-Diamino-6-(5'-triphosphoryl-3',4'-trihydroxy-2'-oxopentyl)-amino-4-oxopyrimidine (R04639, EC 3.5.4.16). Catalysed by GTP cyclohydrolase IA: Selsp_0227; GTP cyclohydrolase IB: Selsp_1118.
(5) 7,8-Dihydroneopterin 3'-triphosphate => 6-Carboxy-5,6,7,8-tetrahydropterin. 7,8-Dihydroneopterin 3'-triphosphate + H2O <=> 6-Carboxy-5,6,7,8-tetrahydropterin + Acetaldehyde + Triphosphate (R09959, EC 4.1.2.50). Catalysed by 6-pyruvoyltetrahydropterin/6-carboxytetrahydropterin synthase: Selsp_1143.
(6) 6-Carboxy-5,6,7,8-tetrahydropterin => 7-Carboxy-7-carbaguanine. 6-Carboxy-5,6,7,8-tetrahydropterin <=> 7-Carboxy-7-carbaguanine + Ammonia (R10002, EC 4.3.99.3). Catalysed by 7-carboxy-7-deazaguanine synthase: Selsp_1142.
(7) 7-Carboxy-7-carbaguanine => 7-Cyano-7-carbaguanine. 2 ATP + Ammonia + 7-Carboxy-7-carbaguanine <=> 2 AMP + 2 Diphosphate + 7-Cyano-7-carbaguanine (R09978, EC 6.3.4.20). Catalysed by 7-cyano-7-deazaguanine synthase: Selsp_1117.
(8) 7-Cyano-7-carbaguanine => 7-Aminomethyl-7-carbaguanine. 7-Aminomethyl-7-carbaguanine + 2 NADP+ <=> 7-Cyano-7-carbaguanine + 2 NADPH + 2 H+ (R07605, EC 1.7.1.13). Catalysed by 7-cyano-7-deazaguanine reductase: Selsp_1582.

Tetrahydrofolate biosynthesis, GTP => THF (module M00126, partly present)
(1) GTP => Formamidopyrimidine nucleoside triphosphate. Reaction R00428 (Selsp_0227, Selsp_1118), as in step 1 of module M00988.
(2) Formamidopyrimidine nucleoside triphosphate => 2,5-Diaminopyrimidine nucleoside triphosphate. Reaction R05046 (Selsp_0227, Selsp_1118), as in step 2 of module M00988.
(3) 2,5-Diaminopyrimidine nucleoside triphosphate => 2,5-Diamino-6-(5'-triphosphoryl-3',4'-trihydroxy-2'-oxopentyl)-amino-4-oxopyrimidine. Reaction R05048 (Selsp_0227, Selsp_1118), as in step 3 of module M00988.
(4) 2,5-Diamino-6-(5'-triphosphoryl-3',4'-trihydroxy-2'-oxopentyl)-amino-4-oxopyrimidine => 7,8-Dihydroneopterin 3'-triphosphate. Reaction R04639 (Selsp_0227, Selsp_1118), as in step 4 of module M00988.
(5) 7,8-Dihydroneopterin 3'-triphosphate => Dihydroneopterin phosphate. Reaction R04638. No gene is listed for this step.
(6) Dihydroneopterin phosphate => 7,8-Dihydroneopterin. Reaction R04621. No gene is listed for this step.
(7) 7,8-Dihydroneopterin => 6-(Hydroxymethyl)-7,8-dihydropterin. 7,8-Dihydroneopterin <=> Glycolaldehyde + 6-(Hydroxymethyl)-7,8-dihydropterin (R03504, EC 4.1.2.25). Catalysed by 7,8-dihydroneopterin aldolase/epimerase/oxygenase: Selsp_0229, Selsp_1744.
(8) 6-(Hydroxymethyl)-7,8-dihydropterin => 6-Hydroxymethyl-7,8-dihydropterin diphosphate. ATP + 6-(Hydroxymethyl)-7,8-dihydropterin <=> AMP + 6-Hydroxymethyl-7,8-dihydropterin diphosphate (R03503, EC 2.7.6.3). Catalysed by 2-amino-4-hydroxy-6-hydroxymethyldihydropteridine diphosphokinase: Selsp_0230.
(9) From the product of step 7: 6-(Hydroxymethyl)-7,8-dihydropterin => Dihydropteroate. 6-(Hydroxymethyl)-7,8-dihydropterin + 4-Aminobenzoate <=> Dihydropteroate + H2O (R03066, EC 2.5.1.15). Catalysed by dihydropteroate synthase: Selsp_0228.
(10) From the product of step 8: 6-Hydroxymethyl-7,8-dihydropterin diphosphate => Dihydropteroate. 6-Hydroxymethyl-7,8-dihydropterin diphosphate + 4-Aminobenzoate <=> Diphosphate + Dihydropteroate (R03067, EC 2.5.1.15). Catalysed by dihydropteroate synthase: Selsp_0228.
(11) Dihydropteroate => Dihydrofolate. ATP + Dihydropteroate + L-Glutamate <=> ADP + Orthophosphate + Dihydrofolate (R02237, EC 6.3.2.12, 6.3.2.17). Catalysed by dihydrofolate synthase / folylpolyglutamate synthase: Selsp_0499.
(12) Dihydrofolate <=> Tetrahydrofolate. Reaction R00936 or R00939. No gene is listed for this step.

Molybdenum cofactor biosynthesis, GTP => molybdenum cofactor (module M00880, partly present)
(1) GTP => (8S)-3',8-Cyclo-7,8-dihydroguanosine 5'-triphosphate. GTP + S-Adenosyl-L-methionine + Reduced acceptor <=> (8S)-3',8-Cyclo-7,8-dihydroguanosine 5'-triphosphate + 5'-Deoxyadenosine + L-Methionine + Acceptor (R09394, EC 4.1.99.22). Catalysed by GTP 3',8-cyclase: Selsp_0716.
(2) (8S)-3',8-Cyclo-7,8-dihydroguanosine 5'-triphosphate => Precursor Z. (8S)-3',8-Cyclo-7,8-dihydroguanosine 5'-triphosphate + H2O <=> Precursor Z + Diphosphate (R11372, EC 4.6.1.17). Catalysed by cyclic pyranopterin monophosphate synthase: Selsp_0721.
(3) Precursor Z => Molybdopterin. Reaction R09395. No gene is listed for this step.
(4) Molybdopterin => Adenylated molybdopterin. ATP + Molybdopterin <=> Diphosphate + Adenylated molybdopterin (R09726, EC 2.7.7.75). Catalysed by molybdopterin adenylyltransferase: Selsp_0717.
(5) Adenylated molybdopterin => Molybdoenzyme molybdenum cofactor. Adenylated molybdopterin + Molybdate <=> Molybdoenzyme molybdenum cofactor + AMP + H2O (R09735, EC 2.10.1.1). Catalysed by molybdopterin molybdotransferase: Selsp_0715.

Further reactions
GTP => 2,5-Diamino-6-(5-phospho-D-ribosylamino)pyrimidin-4(3H)-one. GTP + 4 H2O <=> Formate + 2,5-Diamino-6-(5-phospho-D-ribosylamino)pyrimidin-4(3H)-one + 2 Orthophosphate (R00425, EC 3.5.4.25). Catalysed by 3,4-dihydroxy 2-butanone 4-phosphate synthase / GTP cyclohydrolase II: Selsp_1502.
7,8-Dihydroneopterin 3'-triphosphate => 6-Pyruvoyltetrahydropterin. 7,8-Dihydroneopterin 3'-triphosphate <=> 6-Pyruvoyltetrahydropterin + Triphosphate (R04286, EC 4.2.3.12). Catalysed by 6-pyruvoyltetrahydropterin/6-carboxytetrahydropterin synthase: Selsp_1143.
7,8-Dihydroneopterin => 7,8-Dihydroxanthopterin. 7,8-Dihydroneopterin + Oxygen <=> 7,8-Dihydroxanthopterin + Formate + Glycolaldehyde (R11037, EC 1.13.11.81). Catalysed by 7,8-dihydroneopterin aldolase/epimerase/oxygenase: Selsp_0229, Selsp_1744.
7,8-Dihydroneopterin <=> 7,8-Dihydromonapterin (R11073, EC 5.1.99.8). Catalysed by 7,8-dihydroneopterin aldolase/epimerase/oxygenase: Selsp_0229, Selsp_1744.
Tetrahydrofolate <=> THF-L-glutamate. ATP + Tetrahydrofolate + L-Glutamate <=> ADP + Orthophosphate + THF-L-glutamate (R00942, EC 6.3.2.17). Catalysed by dihydrofolate synthase / folylpolyglutamate synthase: Selsp_0499.
Molybdoenzyme molybdenum cofactor => Guanylyl molybdenum cofactor. Molybdoenzyme molybdenum cofactor + GTP <=> Guanylyl molybdenum cofactor + Diphosphate (R11581, EC 2.7.7.77). Catalysed by molybdopterin-guanine dinucleotide biosynthesis protein: Selsp_0718.
THF-polyglutamate <=> THF-polyglutamate. ATP + THF-polyglutamate(n) + L-Glutamate <=> ADP + Orthophosphate + THF-polyglutamate(n+1) (R04241, EC 6.3.2.17). Catalysed by dihydrofolate synthase / folylpolyglutamate synthase: Selsp_0499.

Compounds on the reference map, across all species
GTP; Tetrahydrofolate; 5-Phospho-alpha-D-ribose 1-diphosphate; 4-Hydroxybenzoate; Chorismate; Glycolaldehyde; Dihydrobiopterin; Tetrahydrobiopterin; Dihydrofolate; Folate; 4-Aminobenzoate; Sepiapterin; Dihydropteroate; 5,6,7,8-Tetrahydromethanopterin; 6-(Hydroxymethyl)-7,8-dihydropterin; 2,5-Diamino-6-(5-phospho-D-ribosylamino)pyrimidin-4(3H)-one; Pyrimidodiazepine; 7,8-Dihydrobiopterin; THF-polyglutamate; 6-Pyruvoyltetrahydropterin; 6-Lactoyl-5,6,7,8-tetrahydropterin; 6-Hydroxymethyl-7,8-dihydropterin diphosphate; 7,8-Dihydroneopterin; 7,8-Dihydroneopterin 3'-triphosphate; Formamidopyrimidine nucleoside triphosphate; 2,5-Diaminopyrimidine nucleoside triphosphate; Molybdopterin; Dihydroneopterin phosphate; Neopterin; 7,8-Dihydromethanopterin; 2,5-Diamino-6-(5'-triphosphoryl-3',4'-trihydroxy-2'-oxopentyl)-amino-4-oxopyrimidine; Biopterin; THF-L-glutamate; 4-Amino-4-deoxychorismate; 4a-Hydroxytetrahydrobiopterin; 7-Cyano-7-carbaguanine; 7-Aminomethyl-7-carbaguanine; Molybdoenzyme molybdenum cofactor; Precursor Z; Tetrahydrosarcinapterin; Adenylated molybdopterin; Guanylyl molybdenum cofactor; 6-Carboxy-5,6,7,8-tetrahydropterin; 7-Carboxy-7-carbaguanine; L-threo-Tetrahydrobiopterin; 4-(beta-D-Ribofuranosyl)aniline 5'-phosphate; N-[(7,8-Dihydropterin-6-yl)methyl]-4-(beta-D-ribofuranosyl)aniline 5'-phosphate; 7,8-Dihydroneopterin 2'-phosphate; 7,8-Dihydroneopterin 2',3'-cyclic phosphate; 5,6,7,8-Tetrahydromonapterin; 7,8-Dihydromonapterin; 7,8-Dihydroxanthopterin; 7,8-Dihydromonapterin 3'-triphosphate; 4-(beta-D-Ribofuranosyl)phenol 5'-phosphate; (8S)-3',8-Cyclo-7,8-dihydroguanosine 5'-triphosphate; Cytidylyl molybdenum cofactor; Thio-molybdenum cofactor; 6-(1'-Hydroxy-2'-oxopropyl)-tetrahydropterin

Modules complete in this genome
PreQ1 biosynthesis, GTP => 7-Aminomethyl-7-deazaguanine (M00988)

Related pathways
Purine metabolism; Benzoate degradation; Phenylalanine, tyrosine and tryptophan biosynthesis; One carbon pool by folate; Methane metabolism
